Clusters of the STRING functional association network
Organism: Phaseolus vulgaris

Mixed, incl. Oleamide hydrolase activity, and Dullard phosphatase domain, eukaryotic: V7AYR0_PHAVU, V7B546_PHAVU, V7BF10_PHAVU, V7BIY5_PHAVU, V7CIC2_PHAVU
AAA domain, and RPM1-interacting protein 4/NOI4: V7AKN6_PHAVU, V7B0J1_PHAVU, V7B732_PHAVU, V7BKQ6_PHAVU, V7BKS1_PHAVU, V7BNE1_PHAVU, V7BNJ6_PHAVU, V7BRK3_PHAVU, V7BUQ1_PHAVU, V7BX79_PHAVU
RPM1-interacting protein 4/NOI4, and Plant-pathogen interaction: V7AKN6_PHAVU, V7B0J1_PHAVU, V7B732_PHAVU, V7BRK3_PHAVU, V7BX79_PHAVU
C-terminally encoded peptide, and Peptide hormone binding: V7ADK5_PHAVU, V7AUM8_PHAVU, V7AZQ4_PHAVU, V7BDJ2_PHAVU, V7BPV2_PHAVU, V7CCL2_PHAVU, V7CCQ8_PHAVU, V7CDZ3_PHAVU, V7CEY9_PHAVU, V7CF54_PHAVU, V7CF84_PHAVU, V7CG89_PHAVU, V7CHQ1_PHAVU, V7CIS8_PHAVU, V7CNW1_PHAVU
Response to ammonium ion, and Peptide hormone binding: V7ADK5_PHAVU, V7AUM8_PHAVU, V7CCQ8_PHAVU, V7CEY9_PHAVU, V7CF84_PHAVU, V7CHQ1_PHAVU, V7CIS8_PHAVU
C-terminally encoded peptide, and Protein IDA-like: V7AZQ4_PHAVU, V7CCL2_PHAVU, V7CF54_PHAVU, V7CG89_PHAVU, V7CNW1_PHAVU
Mixed, incl. CemA family, and TLC ATP/ADP transporter: V7AEN3_PHAVU, V7B0P7_PHAVU, V7B497_PHAVU, V7C7V6_PHAVU, V7CTI1_PHAVU
Mixed, incl. Malectin domain, and Regulation of floral organ abscission: V7AX26_PHAVU, V7BHQ4_PHAVU, V7BU55_PHAVU, V7BU94_PHAVU, V7BWW2_PHAVU, V7BWW6_PHAVU, V7BY79_PHAVU, V7BY84_PHAVU, V7CDP1_PHAVU, V7CFM1_PHAVU
Malectin domain, and Protein serine/threonine/tyrosine kinase activity: V7AX26_PHAVU, V7BWW6_PHAVU, V7BY79_PHAVU, V7BY84_PHAVU, V7CDP1_PHAVU
Copper-dependent monooxygenases, DOMON domain, and Malectin-like domain: V7ARM0_PHAVU, V7B7C1_PHAVU, V7BMU2_PHAVU, V7BSZ0_PHAVU, V7BX11_PHAVU, V7BX15_PHAVU, V7BX20_PHAVU, V7BX24_PHAVU, V7BX32_PHAVU, V7BZM6_PHAVU, V7BZP3_PHAVU, V7D068_PHAVU
Leucine-rich repeats, typical (most populated) subfamily, and Malectin-like domain: V7B7C1_PHAVU, V7BX15_PHAVU, V7BX32_PHAVU, V7BZP3_PHAVU, V7D068_PHAVU
Copper-dependent monooxygenases, DOMON domain, and Malectin-like domain: V7ARM0_PHAVU, V7BMU2_PHAVU, V7BSZ0_PHAVU, V7BX24_PHAVU, V7BZM6_PHAVU
Mixed, incl. ABC transporter A, and acyl-CoA desaturase activity: V7AG84_PHAVU, V7AHA8_PHAVU, V7AP24_PHAVU, V7B008_PHAVU, V7B4M0_PHAVU, V7BLV9_PHAVU, V7BW66_PHAVU, V7C2R0_PHAVU, V7CDF8_PHAVU, V7CJW2_PHAVU, V7CPH3_PHAVU, V7CVL9_PHAVU
Mixed, incl. Mucilage biosynthetic process, and Regulator of chromosome condensation (RCC1) repeat: V7AG84_PHAVU, V7AHA8_PHAVU, V7C2R0_PHAVU, V7CJW2_PHAVU, V7CPH3_PHAVU
ABC transporter A, and acyl-CoA desaturase activity: V7AP24_PHAVU, V7B008_PHAVU, V7B4M0_PHAVU, V7BLV9_PHAVU, V7CDF8_PHAVU
Mixed, incl. Fluoride transmembrane transport, and Protein PIN-LIKES 1/3/4/5/7: V7APD7_PHAVU, V7APE8_PHAVU, V7AXN7_PHAVU, V7BC24_PHAVU, V7BCJ3_PHAVU, V7BI27_PHAVU, V7BYR5_PHAVU, V7C3W2_PHAVU, V7C4Q9_PHAVU, V7C6F9_PHAVU, V7C9I2_PHAVU, V7C9X1_PHAVU, V7CE61_PHAVU, V7CKE0_PHAVU
Mixed, incl. 5 nucleotidase family, and Matrin/U1-C-like, C2H2-type zinc finger: V7APD7_PHAVU, V7BYR5_PHAVU, V7C9I2_PHAVU, V7C9X1_PHAVU, V7CKE0_PHAVU
Mixed, incl. Fluoride transmembrane transport, and Hsp70-interacting protein, N-terminal: V7AXN7_PHAVU, V7BC24_PHAVU, V7BCJ3_PHAVU, V7C3W2_PHAVU, V7C4Q9_PHAVU, V7CE61_PHAVU
Diterpenoid biosynthesis, and Isopenicillin N synthase-like, Fe(2+) 2OG dioxygenase domain: O04280_PHAVU, O04281_PHAVU, O04282_PHAVU, T2DMZ1_PHAVU, V7AEL4_PHAVU, V7ALH8_PHAVU, V7ANB9_PHAVU, V7AQA9_PHAVU, V7AQI5_PHAVU, V7AQZ1_PHAVU, V7ATJ0_PHAVU, V7ATZ5_PHAVU, V7ATZ9_PHAVU, V7AVA0_PHAVU, V7AVW0_PHAVU, V7AWQ3_PHAVU, V7AZ20_PHAVU, V7B4Q2_PHAVU, V7B5P3_PHAVU, V7B6Y6_PHAVU, V7B813_PHAVU, V7BBE2_PHAVU, V7BEE5_PHAVU, V7BGV4_PHAVU, V7BLS9_PHAVU, V7BLT4_PHAVU, V7BN23_PHAVU, V7BN51_PHAVU, V7BQU4_PHAVU, V7BT60_PHAVU, V7BTK5_PHAVU, V7BUM0_PHAVU, V7BUT1_PHAVU, V7BW97_PHAVU, V7BW98_PHAVU, V7BWS5_PHAVU, V7BXU0_PHAVU, V7C1C5_PHAVU, V7C2G7_PHAVU, V7C4W8_PHAVU, V7C513_PHAVU, V7C556_PHAVU, V7C7B3_PHAVU, V7C7L6_PHAVU, V7CBX5_PHAVU, V7CBY1_PHAVU, V7CEE9_PHAVU, V7CG52_PHAVU, V7CGD1_PHAVU, V7CGF7_PHAVU, V7CH44_PHAVU, V7CL99_PHAVU, V7CQB3_PHAVU, V7CV51_PHAVU, V7CVD8_PHAVU, V7CWF8_PHAVU, V7CYM7_PHAVU, V7CZ10_PHAVU
Diterpenoid biosynthesis, and Isopenicillin N synthase-like, Fe(2+) 2OG dioxygenase domain: O04280_PHAVU, O04281_PHAVU, O04282_PHAVU, V7AEL4_PHAVU, V7ALH8_PHAVU, V7ANB9_PHAVU, V7AQA9_PHAVU, V7AQI5_PHAVU, V7AQZ1_PHAVU, V7ATJ0_PHAVU, V7ATZ5_PHAVU, V7ATZ9_PHAVU, V7AVA0_PHAVU, V7AVW0_PHAVU, V7AWQ3_PHAVU, V7AZ20_PHAVU, V7B4Q2_PHAVU, V7B5P3_PHAVU, V7B6Y6_PHAVU, V7B813_PHAVU, V7BBE2_PHAVU, V7BGV4_PHAVU, V7BLS9_PHAVU, V7BN23_PHAVU, V7BN51_PHAVU, V7BQU4_PHAVU, V7BT60_PHAVU, V7BTK5_PHAVU, V7BUM0_PHAVU, V7BUT1_PHAVU, V7BW97_PHAVU, V7BW98_PHAVU, V7BWS5_PHAVU, V7BXU0_PHAVU, V7C1C5_PHAVU, V7C2G7_PHAVU, V7C4W8_PHAVU, V7C556_PHAVU, V7C7L6_PHAVU, V7CBX5_PHAVU, V7CBY1_PHAVU, V7CEE9_PHAVU, V7CGD1_PHAVU, V7CGF7_PHAVU, V7CH44_PHAVU, V7CL99_PHAVU, V7CQB3_PHAVU, V7CV51_PHAVU, V7CWF8_PHAVU, V7CYM7_PHAVU, V7CZ10_PHAVU
Diterpenoid biosynthesis, and Isopenicillin N synthase-like, Fe(2+) 2OG dioxygenase domain: O04280_PHAVU, O04281_PHAVU, O04282_PHAVU, V7AEL4_PHAVU, V7ALH8_PHAVU, V7ANB9_PHAVU, V7AQA9_PHAVU, V7AQZ1_PHAVU, V7ATJ0_PHAVU, V7ATZ5_PHAVU, V7ATZ9_PHAVU, V7AVA0_PHAVU, V7AVW0_PHAVU, V7AWQ3_PHAVU, V7B4Q2_PHAVU, V7B6Y6_PHAVU, V7B813_PHAVU, V7BBE2_PHAVU, V7BGV4_PHAVU, V7BLS9_PHAVU, V7BN23_PHAVU, V7BN51_PHAVU, V7BQU4_PHAVU, V7BT60_PHAVU, V7BTK5_PHAVU, V7BUM0_PHAVU, V7BUT1_PHAVU, V7BW97_PHAVU, V7BW98_PHAVU, V7BWS5_PHAVU, V7BXU0_PHAVU, V7C1C5_PHAVU, V7C2G7_PHAVU, V7C4W8_PHAVU, V7C7L6_PHAVU, V7CBX5_PHAVU, V7CBY1_PHAVU, V7CEE9_PHAVU, V7CGD1_PHAVU, V7CGF7_PHAVU, V7CH44_PHAVU, V7CL99_PHAVU, V7CQB3_PHAVU, V7CV51_PHAVU, V7CYM7_PHAVU, V7CZ10_PHAVU
Diterpenoid biosynthesis: O04280_PHAVU, O04281_PHAVU, O04282_PHAVU, V7AEL4_PHAVU, V7AQZ1_PHAVU, V7ATZ9_PHAVU, V7AWQ3_PHAVU, V7BBE2_PHAVU, V7BGV4_PHAVU, V7BN23_PHAVU, V7BN51_PHAVU, V7BQU4_PHAVU, V7BT60_PHAVU, V7BTK5_PHAVU, V7BUM0_PHAVU, V7BUT1_PHAVU, V7BW97_PHAVU, V7BW98_PHAVU, V7BXU0_PHAVU, V7C1C5_PHAVU, V7CBY1_PHAVU, V7CGD1_PHAVU, V7CH44_PHAVU, V7CL99_PHAVU, V7CV51_PHAVU, V7CYM7_PHAVU
Diterpenoid biosynthesis: O04280_PHAVU, O04281_PHAVU, O04282_PHAVU, V7AEL4_PHAVU, V7AQZ1_PHAVU, V7ATZ9_PHAVU, V7AWQ3_PHAVU, V7BBE2_PHAVU, V7BGV4_PHAVU, V7BN23_PHAVU, V7BN51_PHAVU, V7BQU4_PHAVU, V7BT60_PHAVU, V7BUM0_PHAVU, V7BXU0_PHAVU, V7C1C5_PHAVU, V7CBY1_PHAVU, V7CGD1_PHAVU, V7CH44_PHAVU, V7CV51_PHAVU, V7CYM7_PHAVU
Diterpenoid biosynthesis: O04280_PHAVU, O04281_PHAVU, O04282_PHAVU, V7AEL4_PHAVU, V7AQZ1_PHAVU, V7ATZ9_PHAVU, V7BBE2_PHAVU, V7BGV4_PHAVU, V7BN51_PHAVU, V7BQU4_PHAVU, V7BT60_PHAVU, V7BUM0_PHAVU, V7BXU0_PHAVU, V7C1C5_PHAVU, V7CBY1_PHAVU, V7CH44_PHAVU
Diterpenoid biosynthesis: O04280_PHAVU, O04281_PHAVU, O04282_PHAVU, V7AEL4_PHAVU, V7AQZ1_PHAVU, V7ATZ9_PHAVU, V7BGV4_PHAVU, V7BN51_PHAVU, V7BQU4_PHAVU, V7BUM0_PHAVU, V7CH44_PHAVU
Gibberellin 20-oxidase activity, and Ent-kaurenoate oxidase activity: O04280_PHAVU, O04281_PHAVU, O04282_PHAVU, V7BN51_PHAVU, V7BQU4_PHAVU, V7CH44_PHAVU
Nuclear pore, and Nucleocytoplasmic carrier activity: T2DM56_PHAVU, V7ADF7_PHAVU, V7AFH5_PHAVU, V7AHD7_PHAVU, V7AHH6_PHAVU, V7AIR3_PHAVU, V7ASE2_PHAVU, V7AT67_PHAVU, V7AW88_PHAVU, V7AWN7_PHAVU, V7AXD4_PHAVU, V7AXL4_PHAVU, V7B0J0_PHAVU, V7B4Y2_PHAVU, V7B9F6_PHAVU, V7BBM1_PHAVU, V7BF76_PHAVU, GATC, V7BG28_PHAVU, V7BGG3_PHAVU, V7BGG7_PHAVU, V7BHC5_PHAVU, V7BHJ3_PHAVU, V7BKU2_PHAVU, V7BL10_PHAVU, V7BMD0_PHAVU, V7BQM6_PHAVU, V7BRA9_PHAVU, V7BTQ2_PHAVU, V7BU57_PHAVU, V7BWK3_PHAVU, V7BX69_PHAVU, V7BXD8_PHAVU, V7BXE7_PHAVU, V7C0V1_PHAVU, V7C1F1_PHAVU, V7C801_PHAVU, V7CBZ1_PHAVU, V7CC71_PHAVU, V7CIC1_PHAVU, V7CIL9_PHAVU, V7CJY4_PHAVU, V7CMA1_PHAVU, V7CNR3_PHAVU, V7CRU4_PHAVU, V7CS77_PHAVU, V7CSC0_PHAVU, V7CST2_PHAVU, V7CV10_PHAVU, V7CVD9_PHAVU, V7CW42_PHAVU, V7CX47_PHAVU, V7CYP3_PHAVU, V7CYY0_PHAVU, V7D010_PHAVU, V7D1H4_PHAVU
Nuclear Envelope Breakdown, and RAN GTPase-activating protein 1/2: V7ADF7_PHAVU, V7AFH5_PHAVU, V7AHD7_PHAVU, V7AIR3_PHAVU, V7AT67_PHAVU, V7AXD4_PHAVU, V7AXL4_PHAVU, V7B9F6_PHAVU, V7BBM1_PHAVU, V7BF76_PHAVU, GATC, V7BGG3_PHAVU, V7BGG7_PHAVU, V7BHC5_PHAVU, V7BHJ3_PHAVU, V7BKU2_PHAVU, V7BL10_PHAVU, V7BMD0_PHAVU, V7BTQ2_PHAVU, V7BU57_PHAVU, V7BWK3_PHAVU, V7BX69_PHAVU, V7BXD8_PHAVU, V7BXE7_PHAVU, V7C0V1_PHAVU, V7C1F1_PHAVU, V7C801_PHAVU, V7CBZ1_PHAVU, V7CIL9_PHAVU, V7CJY4_PHAVU, V7CMA1_PHAVU, V7CNR3_PHAVU, V7CRU4_PHAVU, V7CSC0_PHAVU, V7CST2_PHAVU, V7CV10_PHAVU, V7CVD9_PHAVU, V7CW42_PHAVU, V7CX47_PHAVU, V7CYP3_PHAVU, V7D010_PHAVU, V7D1H4_PHAVU
Isopenicillin N synthase-like, Fe(2+) 2OG dioxygenase domain: V7ALH8_PHAVU, V7ANB9_PHAVU, V7AQA9_PHAVU, V7ATJ0_PHAVU, V7ATZ5_PHAVU, V7AVA0_PHAVU, V7AVW0_PHAVU, V7B4Q2_PHAVU, V7B6Y6_PHAVU, V7B813_PHAVU, V7BLS9_PHAVU, V7BWS5_PHAVU, V7C2G7_PHAVU, V7C4W8_PHAVU, V7C7L6_PHAVU, V7CBX5_PHAVU, V7CEE9_PHAVU, V7CGF7_PHAVU, V7CQB3_PHAVU, V7CZ10_PHAVU
Fruit ripening, and Isopenicillin N synthase-like, Fe(2+) 2OG dioxygenase domain: V7ALH8_PHAVU, V7ANB9_PHAVU, V7AQA9_PHAVU, V7AVA0_PHAVU, V7AVW0_PHAVU, V7B6Y6_PHAVU, V7B813_PHAVU, V7BLS9_PHAVU, V7BWS5_PHAVU, V7C2G7_PHAVU, V7CBX5_PHAVU, V7CGF7_PHAVU, V7CZ10_PHAVU
Isopenicillin N synthase-like, Fe(2+) 2OG dioxygenase domain: V7AQA9_PHAVU, V7AVA0_PHAVU, V7C2G7_PHAVU, V7CGF7_PHAVU, V7CZ10_PHAVU
Fruit ripening, and Isopenicillin N synthase-like, Fe(2+) 2OG dioxygenase domain: V7ALH8_PHAVU, V7ANB9_PHAVU, V7BLS9_PHAVU, V7BWS5_PHAVU, V7CBX5_PHAVU
Nuclear Envelope Breakdown, and RAN GTPase-activating protein 1/2: V7ADF7_PHAVU, V7AFH5_PHAVU, V7AHD7_PHAVU, V7AIR3_PHAVU, V7AT67_PHAVU, V7AXD4_PHAVU, V7B9F6_PHAVU, V7BBM1_PHAVU, V7BF76_PHAVU, GATC, V7BGG3_PHAVU, V7BGG7_PHAVU, V7BHC5_PHAVU, V7BHJ3_PHAVU, V7BKU2_PHAVU, V7BL10_PHAVU, V7BMD0_PHAVU, V7BTQ2_PHAVU, V7BU57_PHAVU, V7BWK3_PHAVU, V7BX69_PHAVU, V7BXD8_PHAVU, V7BXE7_PHAVU, V7C0V1_PHAVU, V7C1F1_PHAVU, V7C801_PHAVU, V7CIL9_PHAVU, V7CJY4_PHAVU, V7CNR3_PHAVU, V7CSC0_PHAVU, V7CST2_PHAVU, V7CV10_PHAVU, V7CW42_PHAVU, V7CX47_PHAVU, V7CYP3_PHAVU, V7D010_PHAVU, V7D1H4_PHAVU
Fruit ripening, and Non-haem dioxygenase N-terminal domain: V7ATJ0_PHAVU, V7ATZ5_PHAVU, V7B4Q2_PHAVU, V7C7L6_PHAVU, V7CQB3_PHAVU
Mixed, incl. Gibberellin 20-oxidase activity, and Ribonuclease H-like domain, plant type: V7AQI5_PHAVU, V7AZ20_PHAVU, V7B5P3_PHAVU, V7C556_PHAVU, V7CWF8_PHAVU
Nuclear Envelope Breakdown: V7ADF7_PHAVU, V7AFH5_PHAVU, V7AHD7_PHAVU, V7AIR3_PHAVU, V7AT67_PHAVU, V7AXD4_PHAVU, V7B9F6_PHAVU, V7BF76_PHAVU, GATC, V7BHC5_PHAVU, V7BHJ3_PHAVU, V7BKU2_PHAVU, V7BL10_PHAVU, V7BMD0_PHAVU, V7BTQ2_PHAVU, V7BU57_PHAVU, V7BX69_PHAVU, V7BXD8_PHAVU, V7BXE7_PHAVU, V7C0V1_PHAVU, V7C1F1_PHAVU, V7C801_PHAVU, V7CIL9_PHAVU, V7CJY4_PHAVU, V7CNR3_PHAVU, V7CSC0_PHAVU, V7CST2_PHAVU, V7CV10_PHAVU, V7CW42_PHAVU, V7CX47_PHAVU, V7D010_PHAVU, V7D1H4_PHAVU
Mixed, incl. Regulation of growth rate, and Glycosyl compound biosynthetic process: V7AGR2_PHAVU, V7APY1_PHAVU, V7AT37_PHAVU, V7AU37_PHAVU, V7BCD9_PHAVU, V7BFH7_PHAVU, V7BI24_PHAVU, V7BKI9_PHAVU, V7C5M8_PHAVU, V7CKI6_PHAVU, V7CVK7_PHAVU, V7CXT3_PHAVU, V7D0A1_PHAVU, V7D240_PHAVU
Mixed, incl. Regulation of growth rate, and S-glycoside biosynthetic process: V7AU37_PHAVU, V7BCD9_PHAVU, V7BI24_PHAVU, V7C5M8_PHAVU, V7D240_PHAVU
Mixed, incl. Xanthoxin dehydrogenase ABA2-like, and Gibberellin regulated protein: V7AGR2_PHAVU, V7APY1_PHAVU, V7AT37_PHAVU, V7CVK7_PHAVU, V7CXT3_PHAVU, V7D0A1_PHAVU
Mixed, incl. Chalcone isomerase like, and Cilium assembly: V7ASH1_PHAVU, V7BL07_PHAVU, V7BTR8_PHAVU, V7CYR6_PHAVU, V7D0W8_PHAVU
